Organism: Chenopodium quinoa
Source: MapMan bin assignment (MapMan store resource 546)

Genes assigned to this bin (22):
aur62000800-ra, aur62004422-ra, aur62005168-ra, aur62012833-ra, aur62012847-ra, aur62017094-ra, aur62017107-ra, aur62021813-ra, aur62021825-ra, aur62022628-ra, aur62026373-ra, aur62033188-ra, aur62034044-ra, aur62034734-ra, aur62034735-ra, aur62036449-ra, aur62036460-ra, aur62041943-ra, aur62042610-ra, aur62043264-ra, aur62044128-ra, aur62044671-ra

MapMan bin: RNA biosynthesis > transcriptional regulation > NF-Y transcription factor complex > component NF-YB
Identifier: 15.5.49.2
Parent bin: RNA biosynthesis > transcriptional regulation > NF-Y transcription factor complex
